Organism: Corynebacterium durum F0235. Proteins placed by automatic annotation (unreviewed entries).

Sub-pathway: spermidine from putrescine
Step 1 of 1: spermidine synthase (EC 2.5.1.16). Genes: speE (HMPREF9997_02773, L1M8B2)
  S-adenosyl 3-(methylsulfanyl)propylamine + putrescine = S-methyl-5'-thioadenosine + spermidine + H(+) [RHEA:12721]

Pathway: spermidine biosynthesis (amine and polyamine biosynthesis) in Corynebacterium durum F0235.
